Organism: Rattus norvegicus (translated from human by orthology)
Evidence: text mining, prediction, high-throughput screens or automatic expansion of pathway diagrams; not curated as such by hand

Text-mined or predicted regulation:
1. A6JJR8 acts on [this gene product] [NetworKIN; PMID 17570479]
2. Cdk2 acts on [this gene product] [NetworKIN; PMID 17570479]
3. Gsk3b acts on [this gene product] [NetworKIN; PMID 17570479]
4. Zfpm1 induces transcription of [this gene product] [ExTRI; PMID 15037632]
5. Transcription factors without a cited paper, each regulates transcription of [this gene product]: A0A8I5ZMQ8, Zfp263 [PAZAR, ReMap, DoRothEA confidence B]; A0A8I6AMA1, A6HTZ6, A6IHA5, A6IQQ6, A6JL60, A6K4S7, Etv4, Fli1, Foxp2, Hsf1, Kdm5b, Maf, Max, Mxi1, Mynn, Nr2f1, Nr2f6, Snai2, Sox9, Tcf3, Thap1, Yy1, Zbtb7a, Zfp658, Znf143 [ReMap, DoRothEA confidence D]; A6KC47, Egr1, Ets1, Foxa1, Hnf4a, Mitf, Tfap2c [PAZAR, DoRothEA confidence D]; E2f4, Zeb1 [ENCODE-proximal, ReMap, DoRothEA confidence D]; E2f6 [JASPAR, ReMap, DoRothEA confidence C]; Maz [HOCOMOCO, ReMap, DoRothEA confidence C]; Tfdp1 [ARACNe-GTEx, ReMap, DoRothEA confidence C]

Target: Tacc3
Identifier: A0A8I5Y652